Cell wall organisation > pectin > rhamnogalacturonan I > biosynthesis
Daucus carota, MapMan bin assignment (PLAZA 5.0)

Identifier: 21.3.2.1
Parent bin: Cell wall organisation > pectin > rhamnogalacturonan I
Child terms with annotated genes: Cell wall organisation > pectin > rhamnogalacturonan I > biosynthesis > rhamnosyltransferase (5); Cell wall organisation > pectin > rhamnogalacturonan I > biosynthesis > 1,5-alpha-arabinosyltransferase (1); Cell wall organisation > pectin > rhamnogalacturonan I > biosynthesis > beta-1,4-galactosyltransferase (2)

Cell wall organisation > pectin > rhamnogalacturonan I > biosynthesis > rhamnosyltransferase (5):
- DCAR_011005
- DCAR_023153
- DCAR_014020
- DCAR_010177
- DCAR_025457

Cell wall organisation > pectin > rhamnogalacturonan I > biosynthesis > 1,5-alpha-arabinosyltransferase (1):
- DCAR_004332

Cell wall organisation > pectin > rhamnogalacturonan I > biosynthesis > beta-1,4-galactosyltransferase (2):
DCAR_001257 DCAR_003734
